Pathway: Polycomb repressive complex - Chelonoidis abingdonii (Abingdon island giant tortoise)
KEGG pathway cabi03083
Organism: Chelonoidis abingdonii (Abingdon island giant tortoise) (Eukaryotes > Animals > Reptiles > Testudines)
Projected from a reference pathway through KEGG orthologs, so not all of it need apply to this organism.
Class: Genetic Information Processing > Chromosome

## Genes
ASXL2 (116814617): putative Polycomb group protein ASXL2 isoform X1 [K11471]
ASXL1 (116814641): polycomb group protein ASXL1 isoform X1 [K11471]
FBRS (116815116): LOW QUALITY PROTEIN: probable fibrosin-1 [K26253]
SCML2 (116815245): sex comb on midleg-like protein 2 isoform X1 [K11465]
YY1 (116815273): transcriptional repressor protein YY1 [K09201]
EED (116815561): polycomb protein EED [K11462]
SCMH1 (116815575): polycomb protein SCMH1 isoform X1 [K11461]
UBE2D1 (116816562): ubiquitin-conjugating enzyme E2 D1 isoform X1 [K06689; EC 2.3.2.23]
PCGF3 (116817206): polycomb group RING finger protein 3 isoform X1 [K11488]
WDR5 (116817423): WD repeat-containing protein 5 isoform X1 [K14963]
PHF19 (116817451): PHD finger protein 19 isoform X1 [K11486]
FOXK1 (116817565): LOW QUALITY PROTEIN: forkhead box protein K1 [K09404]
PCGF5 (116818112): polycomb group RING finger protein 5 isoform X1 [K11489]
L3MBTL1 (116818610): lethal(3)malignant brain tumor-like protein 1 isoform X1 [K24387]
MBD6 (116818849): methyl-CpG-binding domain protein 6 [K26585]
FBRSL1 (116819456): fibrosin-1-like protein isoform X1 [K26254]
JARID2 (116820263): protein Jumonji [K11478]
EZH1 (116820359): histone-lysine N-methyltransferase EZH1 isoform X1 [K17451; EC 2.1.1.356]
MTF2 (116820496): metal-response element-binding transcription factor 2 isoform X1 [K11485]
SFMBT2 (116820675): scm-like with four MBT domains protein 2 isoform X1 [K26269]
CBX3 (116820993): chromobox protein homolog 3 isoform X1 [K11586]
RBBP7 (116821253): histone-binding protein RBBP7 [K11659]
BMI1 (116822062): polycomb complex protein BMI-1 [K11459]
MAX (116822173): protein max isoform X1 [K04453]
CSNK2B (116822861): casein kinase II subunit beta isoform X1 [K03115]
UBE2D2 (116823250): ubiquitin-conjugating enzyme E2 D2 isoform X1 [K06689; EC 2.3.2.23]
TFDP1 (116823341): transcription factor Dp-1 isoform X1 [K04683]
TEX10 (116823403): pre-rRNA-processing protein IPI1 [K14827]
PHC1 (116823847): polyhomeotic-like protein 1 isoform X1 [K11456]
USP16 (116824427): ubiquitin carboxyl-terminal hydrolase 16 isoform X1 [K11844; EC 3.4.19.12]
HDAC2 (116824608): histone deacetylase 2 isoform X1 [K06067; EC 3.5.1.98]
USP45 (116824665): ubiquitin carboxyl-terminal hydrolase 45 [K11844; EC 3.4.19.12]
CREBBP (116825530): CREB-binding protein isoform X1 [K04498; EC 2.3.1.48]
EZH2 (116825808): histone-lysine N-methyltransferase EZH2 isoform X1 [K11430; EC 2.1.1.356]
116826103: aurora kinase C-like [K11479; EC 2.7.11.1]
UBE2D3 (116826293): ubiquitin-conjugating enzyme E2 D3 isoform X1 [K06689; EC 2.3.2.23]
116826357: ligand-dependent corepressor [K26260]
LCOR (116826371): ligand-dependent corepressor [K26260]
RNF2 (116826622): E3 ubiquitin-protein ligase RING2 [K10695; EC 2.3.2.27]
SKP1 (116826640): S-phase kinase-associated protein 1 [K03094]
PHC3 (116826751): polyhomeotic-like protein 3 isoform X1 [K11458]
BCORL1 (116828013): BCL-6 corepressor-like protein 1 [K26199]
USP7 (116828080): ubiquitin carboxyl-terminal hydrolase 7 [K11838; EC 3.4.19.12]
PCGF6 (116828097): polycomb group RING finger protein 6 isoform X1 [K11470]
L3MBTL2 (116829026): lethal(3)malignant brain tumor-like protein 2 isoform X1 [K24387]
EP300 (116829048): histone acetyltransferase p300 isoform X1 [K04498; EC 2.3.1.48]
RBBP4 (116829130): histone-binding protein RBBP4 isoform X1 [K10752]
HDAC1 (116829153): histone deacetylase 1 [K06067; EC 3.5.1.98]
PHF1 (116829497): PHD finger protein 1 [K11467]
RING1 (116829513): E3 ubiquitin-protein ligase RING1 [K10695; EC 2.3.2.27]
CBX7 (116830644): chromobox protein homolog 7 isoform X1 [K11454]
CBX6 (116830647): chromobox protein homolog 6 isoform X1 [K11453]
L3MBTL3 (116831060): lethal(3)malignant brain tumor-like protein 3 [K24387]
AUTS2 (116831166): autism susceptibility gene 2 protein isoform X1 [K23214]
PCGF2 (116831406): polycomb group RING finger protein 2 isoform X1 [K11460]
EPOP (116831410): elongin BC and Polycomb repressive complex 2-associated protein [K26259]
BAP1 (116831437): ubiquitin carboxyl-terminal hydrolase BAP1 [K08588; EC 3.4.19.12]
MBD5 (116831629): methyl-CpG-binding domain protein 5 isoform X1 [K23219]
E2F6 (116831962): transcription factor E2F6 isoform X1 [K09390]
FOXK2 (116832200): forkhead box protein K2 isoform X1 [K09404]
PCGF1 (116832656): polycomb group RING finger protein 1 [K11487]
MGA (116832812): MAX gene-associated protein isoform X1 [K23399]
OGT (116832838): UDP-N-acetylglucosamine--peptide N-acetylglucosaminyltransferase 110 kDa subunit isoform X1 [K09667; EC 2.4.1.255]
KDM2A (116833413): lysine-specific demethylase 2A isoform X1 [K10276; EC 1.14.11.27]
BCOR (116833978): BCL-6 corepressor isoform X1 [K23215]
RYBP (116834111): RING1 and YY1-binding protein [K11469]
AEBP2 (116834141): zinc finger protein AEBP2 isoform X1 [K17452]
CBX4 (116834831): E3 SUMO-protein ligase CBX4 [K11452; EC 2.3.2.-]
CBX8 (116834832): chromobox protein homolog 8 [K11455]
CBX2 (116834870): chromobox protein homolog 2 [K11451]
PHC2 (116835567): polyhomeotic-like protein 2 isoform X1 [K11457]
KDM2B (116836761): lysine-specific demethylase 2B isoform X1 [K10276; EC 1.14.11.27]
ASXL3 (116837887): putative Polycomb group protein ASXL3 isoform X1 [K11471]
116837910: lethal(3)malignant brain tumor-like protein 4 isoform X1 [K24387]
YAF2 (116838978): YY1-associated factor 2 [K11468]
DCAF7 (116839494): DDB1- and CUL4-associated factor 7 [K11805]
SUZ12 (116839590): polycomb protein SUZ12 isoform X1 [K11463]
AURKB (116839660): aurora kinase B [K11479; EC 2.7.11.1]
SFMBT1 (116839700): scm-like with four MBT domains protein 1 [K26269]
